A KEGG organism pathway
Organism: Zootermopsis nevadensis (dampwood termite) (Eukaryotes > Animals > Insects > other Insecta)
Genes are placed on KEGG's reference pathway by orthology. The organism may not use every step.

## Interactions and regulation (reference wiring, genes placed by orthology)
  Sec13/Sec31 binds Sec23 group (Sec23, Sec24AB, 110835482 [SEC23], 110840137 [SEC23], 110837719 [SEC24], 110833937 [SEC24], 110832023 [SEC24], 110834761 [SEC24]) and Sar1/110836307 [SAR1].
  110830803 [PREB] activates Sar1/110836307 [SAR1].
  Ero1L activates Pdi group (Pdi, CaBP1, wbl, prtp).
  110839870 [BCAP31] binds the complex of l(1)G0320 group (l(1)G0320, Tapdelta, 110834610 [SSR3], 110839047 [SSR3]) + Sec61alpha/Sec61beta.
  Svip inhibits Gint3 group (Gint3, p47, 110828072 [UBXN1_4], 110829890 [UBXN1_4]) and Npl4.
  Svip binds TER94.
  Gint3 group binds TER94.
  Npl4 binds TER94 and Ufd1.
  wfs1 inhibits Atf6.
  Ire1 activates Xbp1.
  Ask1 activates 110838369 [MAP2K7].
  110838369 [MAP2K7] activates bsk.

## Genes
  Sec61alpha (110836545): protein transport protein Sec61 subunit alpha isoform X1 [K10956]
  Sec61beta (110828172): protein transport protein Sec61 subunit beta [K09481]
  Trp1 (110836266): translocation protein SEC62 [K12275]
  Sec63 (110836747): translocation protein SEC63 homolog [K09540]
  110828878: dolichyl-diphosphooligosaccharide--protein glycosyltransferase subunit 1 isoform X1 [K12666]
  OstDelta (110841057): dolichyl-diphosphooligosaccharide--protein glycosyltransferase subunit 2 [K12667]
  Ost48 (110828548): dolichyl-diphosphooligosaccharide--protein glycosyltransferase 48 kDa subunit [K12670]
  Stt3B (110837867): dolichyl-diphosphooligosaccharide--protein glycosyltransferase subunit STT3B [K07151; EC 2.4.99.18]
  Stt3A (110831010): dolichyl-diphosphooligosaccharide--protein glycosyltransferase subunit STT3A [K07151; EC 2.4.99.18]
  Ostgamma (110834371): tumor suppressor candidate 3 [K19478]
  110827166: oligosaccharyltransferase complex subunit ostc-B [K26501]
  GCS1 (110837085): mannosyl-oligosaccharide glucosidase isoform X1 [K01228; EC 3.2.1.106]
  alt (110835544): ribosome-binding protein 1 [K14000]
  Sil1 (110837759): nucleotide exchange factor SIL1 [K14001]
  Grp170 (110834195): hypoxia up-regulated protein 1 [K09486]
  Hsc70-3 (110836546): heat shock 70 kDa protein cognate 3 [K09490; EC 5.6.1.10]
  shv (110828872): dnaJ homolog shv [K09517]
  110839874: dnaJ homolog subfamily C member 1 [K09521]
  P58IPK (110836904): dnaJ homolog subfamily C member 3 [K09523]
  110833057: dnaJ homolog subfamily C member 10-like [K09530; EC 1.8.4.-]
  Gp93 (110828440): endoplasmin [K09487]
  GCS2alpha (110833663): neutral alpha-glucosidase AB isoform X1 [K05546; EC 3.2.1.207]
  GCS2beta (110839078): glucosidase 2 subunit beta [K08288]
  110840093: calnexin-like isoform X1 [K08054]
  ERp60 (110835096): protein disulfide-isomerase A3 [K08056; EC 5.3.4.1]
  Calr (110828419): calreticulin-like [K08057]
  110828421: calreticulin [K08057]
  alpha-Man-Ia (110834785): mannosyl-oligosaccharide alpha-1,2-mannosidase IA isoform X1 [K01230; EC 3.2.1.113]
  alpha-Man-Ib (110838192): endoplasmic reticulum mannosyl-oligosaccharide 1,2-alpha-mannosidase [K23741; EC 3.2.1.209]
  110834723: vesicular integral-membrane protein VIP36 [K10082]
  ergic53 (110830126): protein ERGIC-53 [K10080]
  110830803: prolactin regulatory element-binding protein [K14003]
  Sar1 (110836642): GTP-binding protein SAR1b [K07953; EC 3.6.5.-]
  110836307: GTP-binding protein SAR1b-like [K07953; EC 3.6.5.-]
  Sec13 (110831431): protein SEC13 homolog [K14004]
  Sec31 (110827814): protein transport protein Sec31A isoform X1 [K14005]
  110835482: protein transport protein Sec23A-like isoform X1 [K14006]
  110840137: LOW QUALITY PROTEIN: protein transport protein Sec23A-like [K14006]
  Sec23 (110829057): protein transport protein Sec23A isoform X1 [K14006]
  110837719: LOW QUALITY PROTEIN: protein transport protein Sec24C-like [K14007]
  110833937: protein transport protein Sec24C-like isoform X1 [K14007]
  110832023: protein transport protein Sec24C-like isoform X1 [K14007]
  110834761: protein transport protein Sec24C-like [K14007]
  Sec24AB (110837281): protein transport protein Sec24A [K14007]
  Uggt (110827246): UDP-glucose:glycoprotein glucosyltransferase [K11718; EC 2.4.1.-]
  110831265: ER degradation-enhancing alpha-mannosidase-like protein 1 [K10084]
  110832593: ER degradation-enhancing alpha-mannosidase-like protein 2 [K10085]
  Edem2 (110828786): ER degradation-enhancing alpha-mannosidase-like protein 3 isoform X1 [K10086]
  Pdi (110828285): protein disulfide-isomerase [K09580; EC 5.3.4.1]
  CaBP1 (110828627): protein disulfide-isomerase A6 homolog [K09584; EC 5.3.4.1]
  wbl (110826893): endoplasmic reticulum resident protein 29 [K09586]
  prtp (110840586): thioredoxin domain-containing protein 5 homolog [K13984; EC 5.3.4.1]
  Ero1L (110832208): LOW QUALITY PROTEIN: ero1-like protein [K10950; EC 1.8.4.-]
  110828146: endoplasmic reticulum lectin 1 isoform X1 [K14008]
  l(1)G0320 (110831633): translocon-associated protein subunit alpha [K13249]
  110834610: translocon-associated protein subunit gamma-like [K13251]
  110839047: translocon-associated protein subunit gamma-like [K13251]
  Tapdelta (110833318): translocon-associated protein subunit delta [K04571]
  110839870: B-cell receptor-associated protein 31 [K14009]
  TRAM (110827409): translocating chain-associated membrane protein 1-like 1 [K14010]
  Der-1 (110831501): derlin-1 [K11519]
  Der-2 (110841209): derlin-2 isoform X1 [K13989]
  110828072: UBX domain-containing protein 4 [K24348]
  110829890: UBX domain-containing protein 1 isoform X1 [K24348]
  Gint3 (110837884): UBX domain-containing protein 6 [K14011]
  p47 (110829857): NSFL1 cofactor p47-like isoform X1 [K14012]
  Svip (110833345): small VCP/p97-interacting protein [K14014]
  TER94 (110839062): transitional endoplasmic reticulum ATPase TER94 [K13525]
  Npl4 (110832474): nuclear protein localization protein 4 homolog [K14015]
  Ufd1 (110830629): ubiquitin recognition factor in ER-associated degradation protein 1 isoform X1 [K14016]
  110839640: heat shock 70 kDa protein cognate 2-like [K03283]
  110839156: heat shock protein 70 A1-like [K03283]
  Hsc70-4 (110840352): heat shock 70 kDa protein cognate 4 isoform X1 [K03283]
  Droj2 (110826813): dnaJ homolog subfamily A member 1 [K09502]
  110834142: dnaJ homolog subfamily A member 2-like isoform X1 [K09503]
  110835129: dnaJ protein homolog 1 [K09507]
  110831005: dnaJ homolog subfamily B member 12 isoform X1 [K09518]
  110833536: dnaJ homolog subfamily C member 5 isoform X1 [K09525]
  Hsp83 (110837294): heat shock protein 83 [K04079]
  Hsp110 (110830048): 97 kDa heat shock protein [K09485]
  110836430: BAG family molecular chaperone regulator 2 isoform X1 [K09556]
  110836491: hsp70-binding protein 1-like [K09562]
  110839039: protein lethal(2)essential for life-like [K09542]
  110835122: protein lethal(2)essential for life-like [K09542]
  110829090: alpha-crystallin A chain-like isoform X1 [K09542]
  Yod1 (110838613): ubiquitin thioesterase OTU1 [K13719; EC 3.1.2.-]
  110834120: phospholipase A-2-activating protein [K14018]
  Rad23 (110833508): UV excision repair protein RAD23 homolog B isoform X1 [K10839]
  Ubqn (110826562): ubiquilin-1 isoform X1 [K04523]
  Pngl (110840553): peptide-N(4)-(N-acetyl-beta- glucosaminyl)asparagine amidase isoform X1 [K01456; EC 3.5.1.52]
  110829540: ataxin-3-like isoform X1 [K11863; EC 3.4.22.-]
  Ube4B (110840617): LOW QUALITY PROTEIN: ubiquitin conjugation factor E4 B [K10597; EC 2.3.2.27]
  crc (110834497): uncharacterized protein LOC110834497 isoform X1 [K04374]
  110829820: apoptosis regulator Bcl-2-like [K02161]
  Atf6 (110832194): cyclic AMP-dependent transcription factor ATF-6 alpha [K09054]
  wfs1 (110834719): LOW QUALITY PROTEIN: wolframin [K14020]
  S1P (110835787): membrane-bound transcription factor site-1 protease isoform X1 [K08653; EC 3.4.21.112]
  S2P (110826742): membrane-bound transcription factor site-2 protease [K07765; EC 3.4.24.85]
  Xbp1 (110833290): uncharacterized protein LOC110833290 [K09027]
  Ire1 (110837643): serine/threonine-protein kinase/endoribonuclease IRE1 [K08852; EC 2.7.11.1, 3.1.26.-]
  Ask1 (110830933): mitogen-activated protein kinase kinase kinase 15 isoform X1 [K04426; EC 2.7.11.25]
  110838369: dual specificity mitogen-activated protein kinase kinase 7-like isoform X1 [K04431; EC 2.7.12.2]
  bsk (110831056): stress-activated protein kinase JNK isoform X1 [K04440; EC 2.7.11.24]
  110829876: E3 ubiquitin-protein ligase MARCH6 [K10661; EC 2.3.2.27]
  110835236: ubiquitin-conjugating enzyme E2 J1-like isoform X1 [K10578; EC 2.3.2.23]
  110830311: ubiquitin-conjugating enzyme E2 J2 [K04554; EC 2.3.2.23]
  110838802: ubiquitin-conjugating enzyme E2 J2-like [K04554; EC 2.3.2.23]
  Ube2g1 (110838877): ubiquitin-conjugating enzyme E2 G1 [K10575; EC 2.3.2.23]
  Ubc7 (110835916): ubiquitin-conjugating enzyme E2 G2 [K04555; EC 2.3.2.23]
  sip3 (110831433): LOW QUALITY PROTEIN: E3 ubiquitin-protein ligase synoviolin B-like [K10601; EC 2.3.2.27]
  110829373: E3 ubiquitin-protein ligase RNF185-like [K10666; EC 2.3.2.27]
  110827475: selenoprotein S-like isoform X1 [K14025]
  110838753: protein sel-1 homolog 1-like [K14026]
  110832360: E3 ubiquitin-protein ligase AMFR-like [K10636; EC 2.3.2.36]
  STUB1 (110830289): E3 ubiquitin-protein ligase CHIP [K09561; EC 2.3.2.27]
  eff (110830937): ubiquitin-conjugating enzyme E2-17 kDa [K06689; EC 2.3.2.23]
  park (110826528): E3 ubiquitin-protein ligase parkin [K04556; EC 2.3.2.31]
  Roc1a (110832453): RING-box protein 1A isoform X1 [K03868; EC 2.3.2.32]
  Cul1 (110837048): cullin-1 [K03347]
  SkpA (110835390): S-phase kinase-associated protein 1 [K03094]
  110837892: F-box only protein 6-like [K10100]

Name of this pathway: Protein processing in endoplasmic reticulum - Zootermopsis nevadensis (dampwood termite)
KEGG pathway zne04141
Class: Genetic Information Processing > Folding, sorting and degradation
